Organism: Novosphingobium marinum. Proteins placed by automatic annotation (unreviewed entries).

Sub-pathway: IMP from 5-formamido-1-(5-phospho-D-ribosyl)imidazole-4-carboxamide
Step 1 of 1: IMP cyclohydrolase (EC 3.5.4.10); phosphoribosylaminoimidazolecarboxamide formyltransferase (EC 2.1.2.3). Genes: purH (FHS75_000946, A0A7Z0BUW7)
  IMP + H2O = 5-formamido-1-(5-phospho-D-ribosyl)imidazole-4-carboxamide [RHEA:18445]
  (6R)-10-formyltetrahydrofolate + 5-amino-1-(5-phospho-beta-D-ribosyl)imidazole-4-carboxamide = 5-formamido-1-(5-phospho-D-ribosyl)imidazole-4-carboxamide + (6S)-5,6,7,8-tetrahydrofolate [RHEA:22192]

Sub-pathway: N(1)-(5-phospho-D-ribosyl)glycinamide from 5-phospho-alpha-D-ribose 1-diphosphate
Step 1 of 2: amidophosphoribosyltransferase (EC 2.4.2.14). Genes: purF (FHS75_000240, A0A7Z0BU52)
  5-phospho-beta-D-ribosylamine + L-glutamate + diphosphate = 5-phospho-alpha-D-ribose 1-diphosphate + L-glutamine + H2O [RHEA:14905]
Step 2 of 2: phosphoribosylamine--glycine ligase (EC 6.3.4.13). Genes: purD (FHS75_001916, A0A7Z0BVW0)
  5-phospho-beta-D-ribosylamine + glycine + ATP = N(1)-(5-phospho-beta-D-ribosyl)glycinamide + ADP + phosphate + H(+) [RHEA:17453]

Sub-pathway: N(2)-formyl-N(1)-(5-phospho-D-ribosyl)glycinamide from N(1)-(5-phospho-D-ribosyl)glycinamide (10-formyl THF route)
Step 1 of 1: phosphoribosylglycinamide formyltransferase 1 (EC 2.1.2.2). Genes: purN (FHS75_002873, A0A7Y9XXR4)
  N(1)-(5-phospho-beta-D-ribosyl)glycinamide + (6R)-10-formyltetrahydrofolate = N(2)-formyl-N(1)-(5-phospho-beta-D-ribosyl)glycinamide + (6S)-5,6,7,8-tetrahydrofolate + H(+) [RHEA:15053]

Sub-pathway: 5-amino-1-(5-phospho-D-ribosyl)imidazole from N(2)-formyl-N(1)-(5-phospho-D-ribosyl)glycinamide
Step 1 of 2: phosphoribosylformylglycinamidine synthase (EC 6.3.5.3). Genes: purS (FHS75_002879, A0A7Y9Y046), purL (FHS75_000435, A0A7Z0BUB6)
  N(2)-formyl-N(1)-(5-phospho-beta-D-ribosyl)glycinamide + L-glutamine + ATP + H2O = 2-formamido-N(1)-(5-O-phospho-beta-D-ribosyl)acetamidine + L-glutamate + ADP + phosphate + H(+) [RHEA:17129]
Step 1 of 2: phosphoribosylformylglycinamidine synthase (EC 6.3.5.3); glutaminase (EC 3.5.1.2). Genes: purQ (FHS75_002880, A0A7Y9Y0U9)
  N(2)-formyl-N(1)-(5-phospho-beta-D-ribosyl)glycinamide + L-glutamine + ATP + H2O = 2-formamido-N(1)-(5-O-phospho-beta-D-ribosyl)acetamidine + L-glutamate + ADP + phosphate + H(+) [RHEA:17129]
  L-glutamine + H2O = L-glutamate + NH4(+) [RHEA:15889]
Step 2 of 2: phosphoribosylformylglycinamidine cyclo-ligase (EC 6.3.3.1). Genes: purM (FHS75_002874, A0A7Y9XY16)
  2-formamido-N(1)-(5-O-phospho-beta-D-ribosyl)acetamidine + ATP = 5-amino-1-(5-phospho-beta-D-ribosyl)imidazole + ADP + phosphate + H(+) [RHEA:23032]

Sub-pathway: 5-amino-1-(5-phospho-D-ribosyl)imidazole-4-carboxylate from 5-amino-1-(5-phospho-D-ribosyl)imidazole (N5-CAIR route)
Step 1 of 2: 5-(carboxyamino)imidazole ribonucleotide synthase (EC 6.3.4.18). Genes: purK (FHS75_002057, A0A7Y9XZ28)
  5-amino-1-(5-phospho-beta-D-ribosyl)imidazole + hydrogencarbonate + ATP = 5-carboxyamino-1-(5-phospho-D-ribosyl)imidazole + ADP + phosphate + 2 H(+) [RHEA:19317]
Step 2 of 2: 5-(carboxyamino)imidazole ribonucleotide mutase (EC 5.4.99.18). Genes: purE (FHS75_002058, A0A7Y9XW73)
  5-carboxyamino-1-(5-phospho-D-ribosyl)imidazole + H(+) = 5-amino-1-(5-phospho-D-ribosyl)imidazole-4-carboxylate [RHEA:13193]

Sub-pathway: 5-amino-1-(5-phospho-D-ribosyl)imidazole-4-carboxamide from 5-amino-1-(5-phospho-D-ribosyl)imidazole-4-carboxylate
Step 1 of 2: phosphoribosylaminoimidazolesuccinocarboxamide synthase (EC 6.3.2.6). Genes: purC (FHS75_002887, A0A7Y9Y055)
  5-amino-1-(5-phospho-D-ribosyl)imidazole-4-carboxylate + L-aspartate + ATP = (2S)-2-[5-amino-1-(5-phospho-beta-D-ribosyl)imidazole-4-carboxamido]succinate + ADP + phosphate + 2 H(+) [RHEA:22628]
Step 2 of 2: adenylosuccinate lyase (EC 4.3.2.2). Genes: FHS75_000132 (A0A7Y9XSR5)
  (2S)-2-[5-amino-1-(5-phospho-beta-D-ribosyl)imidazole-4-carboxamido]succinate = 5-amino-1-(5-phospho-beta-D-ribosyl)imidazole-4-carboxamide + fumarate [RHEA:23920]
  N(6)-(1,2-dicarboxyethyl)-AMP = fumarate + AMP [RHEA:16853]

Sub-pathway: formate from 10-formyl-5,6,7,8-tetrahydrofolate
Step 1 of 1: formyltetrahydrofolate deformylase (EC 3.5.1.10). Genes: purU (FHS75_001417, A0A7Y9XXU2)
  (6R)-10-formyltetrahydrofolate + H2O = (6S)-5,6,7,8-tetrahydrofolate + formate + H(+) [RHEA:19833]

Pathway: IMP biosynthesis via de novo pathway (purine metabolism) in Novosphingobium marinum.
